One subsystem of Gut microbiome atlas model msp_0967, a genome-scale metabolic model of unclassified Sutterella (metagenomic species pangenome msp_0967): 8 reactions.
The model file names no subsystems; reactions are grouped by the subsystem or pathway that their identifiers have in BiGG, VMH, KEGG or MetaCyc, so a group may be only a fragment of its pathway.

- CoA + Propionyladenylate -> AMP + Propionyl-CoA in the cytosol. Propinol adenylate:CoA ligase (AMP-forming) (EC 6.2.1.1, 6.2.1.17), no gene assigned.
- ATP + CoA + Propionate <-> ADP + Phosphate + Propionyl-CoA in the cytosol. Propanoate:CoA ligase (ADP-forming) (EC 6.2.1.13), no gene assigned.
- PPi + Propionyladenylate -> ATP + H+ + Propionate in the cytosol. Propanoate:CoA ligase (AMP-forming) (EC 6.2.1.1, 6.2.1.17), no gene assigned.
- Acetate + Acetoacetyl-CoA <-> Acetyl-CoA + Acetoacetate in the cytosol. Acetoacetyl-CoA:acetate CoA-transferase (EC 2.8.3.8), no gene assigned.
- NADH + H+ + L-Lactaldehyde -> NAD + 1,2-Propanediol in the cytosol. Propane-1,2-diol:NAD+ oxidoreductase (EC 1.1.1.77), no gene assigned.
- NADPH + H+ + 2-Oxopropanal -> NADP + Acetol in the cytosol. aldose reductase (methylglyoxal) (EC 1.1.1.-), no gene assigned.
- 2-Methylcitrate <-> H2O + cis-2-Methylaconitate in the cytosol. 2-Hydroxybutane-1,2,3-tricarboxylate hydro-lyase (EC 4.2.1.79), no gene assigned.
- CoA + 2-Oxobutyrate -> Formate + Propionyl-CoA in the cytosol. Acetyl-CoA:formate C-acetyltransferase (EC 2.3.1.54), no gene assigned.

Subsystem: Propanoate metabolism